LPS lipid A biosynthesis in Flexistipes sinusarabici DSM 4947

Class: Bacterial outer membrane biogenesis. Proteins placed by automatic annotation (unreviewed entries).

Member: UDP-N-acetylglucosamine diphosphorylase (EC 2.7.7.23); glucosamine-1-phosphate N-acetyltransferase (EC 2.3.1.157). Genes: glmU (Flexsi_0128, F8E7A9)
  N-acetyl-alpha-D-glucosamine 1-phosphate + UTP + H(+) = UDP-N-acetyl-alpha-D-glucosamine + diphosphate [RHEA:13509]
  alpha-D-glucosamine 1-phosphate + acetyl-CoA = N-acetyl-alpha-D-glucosamine 1-phosphate + CoA + H(+) [RHEA:13725]
Member: UDP-3-O-(3-hydroxymyristoyl)glucosamine N-acyltransferase (EC 2.3.1.191). Genes: lpxD (Flexsi_1949, F8E4M0)
  a UDP-3-O-[(3R)-3-hydroxyacyl]-alpha-D-glucosamine + a (3R)-hydroxyacyl-[ACP] = a UDP-2-N,3-O-bis[(3R)-3-hydroxyacyl]-alpha-D-glucosamine + holo-[ACP] + H(+) [RHEA:53836]
